Pathway: Nicotinate and nicotinamide metabolism - Raphidiopsis curvata
KEGG pathway rcs00760
Organism: Raphidiopsis curvata (Prokaryotes > Bacteria > Cyanobacteriota > Raphidiopsis)
The steps and any description are KEGG's general ones. This genome's genes are matched to them by orthology.
Class: Metabolism > Metabolism of cofactors and vitamins

NAD biosynthesis, aspartate => quinolinate => NAD (module M00115, partly present)
1. L-Aspartate => Iminoaspartate. L-Aspartate + Oxygen <=> Iminoaspartate + Hydrogen peroxide (R00481, EC 1.4.3.16). Catalysed by L-aspartate oxidase: NIES932_07350.
2. Iminoaspartate => Quinolinate. Reaction R04292. No gene is listed for this step.
3. Quinolinate => Nicotinate D-ribonucleotide. Nicotinate D-ribonucleotide + Diphosphate + CO2 <=> Quinolinate + 5-Phospho-alpha-D-ribose 1-diphosphate (R03348, EC 2.4.2.19). Catalysed by nicotinate-nucleotide pyrophosphorylase (carboxylating): NIES932_06960.
4. Nicotinate D-ribonucleotide <=> Deamino-NAD+. ATP + Nicotinate D-ribonucleotide <=> Diphosphate + Deamino-NAD+ (R03005, EC 2.7.7.1, 2.7.7.18). Catalysed by nicotinate-nucleotide adenylyltransferase: NIES932_07590; bifunctional NMN adenylyltransferase/nudix hydrolase: NIES932_25660.
5. Deamino-NAD+ => NAD+. ATP + Deamino-NAD+ + L-Glutamine + H2O <=> AMP + Diphosphate + NAD+ + L-Glutamate (R00257, EC 6.3.5.1). Catalysed by NAD+ synthase (glutamine-hydrolysing): NIES932_07570.

Further reactions
  Succinate semialdehyde => Succinate. Succinate semialdehyde + NAD+ + H2O <=> Succinate + NADH + H+ (R00713, EC 1.2.1.16). Catalysed by succinate-semialdehyde dehydrogenase / glutarate-semialdehyde dehydrogenase: NIES932_23390.
  Succinate semialdehyde => Succinate. Succinate semialdehyde + NADP+ + H2O <=> Succinate + NADPH + H+ (R00714, EC 1.2.1.16, 1.2.1.79). Catalysed by succinate-semialdehyde dehydrogenase / glutarate-semialdehyde dehydrogenase: NIES932_23390.
  Nicotinate D-ribonucleotide => Nicotinate D-ribonucleoside. Nicotinate D-ribonucleotide + H2O <=> Nicotinate D-ribonucleoside + Orthophosphate (R03346, EC 3.1.3.5). Catalysed by 5'-nucleotidase: NIES932_00920; 5'/3'-nucleotidase: NIES932_11240.
  Nicotinamide D-ribonucleotide <=> NAD+. ATP + Nicotinamide D-ribonucleotide <=> Diphosphate + NAD+ (R00137, EC 2.7.7.1, 2.7.7.18). Catalysed by nicotinate-nucleotide adenylyltransferase: NIES932_07590; bifunctional NMN adenylyltransferase/nudix hydrolase: NIES932_25660.
  NAD+ => NADP+. ATP + NAD+ <=> ADP + NADP+ (R00104, EC 2.7.1.23). Catalysed by NAD+ kinase: NIES932_03550, NIES932_18100.
  NAD+ <=> NADP+. NADPH + NAD+ + H+ <=> NADP+ + NADH + H+ (R13176, EC 7.1.1.1). Catalysed by proton-translocating NAD(P)+ transhydrogenase subunit alpha: NIES932_10560, NIES932_10570; proton-translocating NAD(P)+ transhydrogenase subunit beta: NIES932_10580.
  Nicotinamide D-ribonucleotide <=> Nicotinamide. Nicotinamide D-ribonucleotide + Diphosphate <=> Nicotinamide + 5-Phospho-alpha-D-ribose 1-diphosphate (R01271, EC 2.4.2.12). Catalysed by nicotinamide phosphoribosyltransferase: NIES932_25640.
  Nicotinamide D-ribonucleotide => Nicotinamide-beta-riboside. Nicotinamide D-ribonucleotide + H2O <=> Nicotinamide-beta-riboside + Orthophosphate (R02323, EC 3.1.3.5). Catalysed by 5'-nucleotidase: NIES932_00920; 5'/3'-nucleotidase: NIES932_11240.

Other genes on the map
  NIES932_21890: quinolinate synthetase complex subunit
